Integrated stress response (ISR) signaling pathway - Deinococcus metallilatus
KEGG pathway dmb04156
Organism: Deinococcus metallilatus (Prokaryotes > Bacteria > Deinococcota > Deinococcus)
The steps and any description are KEGG's general ones. This genome's genes are matched to them by orthology.
Class: Cellular Processes > Cell growth and death

Genes:
  E5F05_08445: tRNA-Met [K14230]
  E5F05_08475: tRNA-Met [K14230]
  E5F05_15035: tRNA-Met [K14230]
  dnaK (E5F05_18700): molecular chaperone DnaK [K04043]
  groL (E5F05_06940): chaperonin GroEL [K04077; EC 5.6.1.7]
